Gut microbiome atlas model msp_1495: Purine metabolism
Organism: unclassified Phascolarctobacterium (metagenomic species pangenome msp_1495)
68 reactions.
The model file names no subsystems; reactions are grouped by the subsystem or pathway that their identifiers have in BiGG, VMH, KEGG or MetaCyc, so a group may be only a fragment of its pathway.

reaction | equation | compartment | EC | gene rule | PMID
rxn00062: ATP phosphohydrolase (protein-secreting) | H2O + ATP -> ADP + Phosphate + H+ | cytosol | 3.6.1.3, 3.6.1.5, 3.6.1.8, 3.6.1.15, 3.6.3.1, 3.6.3.2, 3.6.3.3, 3.6.3.4, 3.6.3.5, 3.6.3.6, 3.6.3.7, 3.6.3.8, 3.6.3.9, 3.6.3.10, 3.6.3.11, 3.6.3.12, 3.6.3.14, 3.6.3.15, 3.6.3.16, 3.6.3.17, 3.6.3.18, 3.6.3.19, 3.6.3.20, 3.6.3.21, 3.6.3.22, 3.6.3.23, 3.6.3.24, 3.6.3.25, 3.6.3.26, 3.6.3.27, 3.6.3.28, 3.6.3.29, 3.6.3.30, 3.6.3.31, 3.6.3.32, 3.6.3.33, 3.6.3.34, 3.6.3.35, 3.6.3.36, 3.6.3.37, 3.6.3.38, 3.6.3.39, 3.6.3.40, 3.6.3.41, 3.6.3.42, 3.6.3.43, 3.6.3.44, 3.6.3.46, 3.6.3.47, 3.6.3.48, 3.6.3.49, 3.6.3.50, 3.6.3.51, 3.6.3.52, 3.6.3.53, 3.6.4.1, 3.6.4.2, 3.6.4.3, 3.6.4.4, 3.6.4.5, 3.6.4.6, 3.6.4.7, 3.6.4.8, 3.6.4.9, 3.6.4.10, 3.6.4.11, 3.6.1.- | - | -
rxn00097: ATP:AMP phosphotransferase | ATP + AMP <-> 2 ADP | cytosol | 2.7.4.3 | - | -
rxn00132: Adenosine 5'-monophosphate phosphohydrolase | H2O + AMP -> Phosphate + H+ + Adenosine | cytosol | 3.1.3.5, 3.1.3.5 | - | -
rxn00927: Adenosine ribohydrolase | H2O + Adenosine <-> D-Ribose + Adenine | cytosol | 3.2.2.1, 3.2.2.7, 3.2.2.8 | - | -
rxn01226: Guanosine ribohydrolase | H2O + Guanosine <-> D-Ribose + Guanine | cytosol | 3.2.2.1, 3.2.2.8 | - | -
rxn01299: Inosine ribohydrolase | H2O + Inosine <-> D-Ribose + HYXN | cytosol | 3.2.2.1, 3.2.2.2, 3.2.2.8 | - | -
rxn01545: Xanthosine ribohydrolase | H2O + Xanthosine <-> D-Ribose + XAN | cytosol | 3.2.2.1, 3.2.2.8 | - | -
rxn01297: Xanthine:NAD+ oxidoreductase | H2O + NAD + HYXN <-> NADH + H+ + XAN | cytosol | 1.17.1.4, 1.1.1.204 | - | -
rxn01522: xanthine:NAD+ oxidoreductase | H2O + NAD + XAN -> NADH + H+ + Urate | cytosol | 1.17.1.4, 1.1.1.204 | - | -
rxn01544: XMP:pyrophosphate phosphoribosyltransferase | PRPP + XAN -> PPi + XMP | cytosol | 2.4.2.22, 2.4.2.8 | - | -
rxn00834: IMP:NAD+ oxidoreductase | H2O + NAD + IMP <-> NADH + H+ + XMP | cytosol | 1.1.1.205 | - | -
rxn00916: Xanthosine-5'-phosphate:ammonia ligase (AMP-forming) | ATP + NH3 + XMP <-> PPi + AMP + H+ + GMP | cytosol | 6.3.4.1, 6.3.5.2 | - | -
rxn00239: ATP:(d)GMP phosphotransferase | ATP + GMP <-> ADP + GDP | cytosol | 2.7.4.8 | - | -
rxn00913: Guanosine 5'-monophosphate phosphohydrolase | H2O + GMP -> Phosphate + H+ + Guanosine | cytosol | 3.1.3.5, 3.1.3.5 | - | -
rxn01548: guanosine:orthophosphate ribosyltransferase | Phosphate + H+ + Guanosine <-> Guanine + Ribose 1-phosphate | cytosol | 2.4.2.1, 2.4.2.15 | - | -
rxn00915: GMP:pyrophosphate phosphoribosyltransferase | PRPP + Guanine -> PPi + GMP | cytosol | 2.4.2.7, 2.4.2.8, 2.4.2.22 | - | -
rxn01225: Guanine aminohydrolase | H2O + H+ + Guanine -> NH3 + XAN | cytosol | 3.5.4.3 | - | -
rxn01649: Xanthosine:orthophosphate ribosyltransferase | Phosphate + H+ + Xanthosine <-> XAN + Ribose 1-phosphate | cytosol | 2.4.2.1 | - | -
rxn01138: Adenosine:orthophosphate ribosyltransferase | Phosphate + H+ + Adenosine <-> Adenine + Ribose 1-phosphate | cytosol | 2.4.2.1 | - | -
rxn00139: AMP:pyrophosphate phosphoribosyltransferase | PRPP + Adenine -> PPi + AMP | cytosol | 2.4.2.7, 2.4.2.8 | - | -
rxn00926: Adenine aminohydrolase | H2O + H+ + Adenine -> NH3 + HYXN | cytosol | 3.5.4.2 | - | -
rxn00836: IMP:pyrophosphate phosphoribosyltransferase | PRPP + HYXN -> PPi + IMP | cytosol | 2.4.2.8 | - | -
rxn00831: Inosine 5'-monophosphate phosphohydrolase | H2O + IMP -> Phosphate + H+ + Inosine | cytosol | 3.1.3.5, 3.1.3.5 | - | -
rxn01358: inosine:orthophosphate ribosyltransferase | Phosphate + H+ + Inosine <-> HYXN + Ribose 1-phosphate | cytosol | 2.4.2.1, 2.4.2.15 | - | -
rxn01985: Deoxyinosine:orthophosphate ribosyltransferase | Phosphate + H+ + Deoxyinosine <-> HYXN + deoxyribose-1-phosphate | cytosol | 2.4.2.1, 2.4.2.4 | - | -
rxn01446: Deoxyguanosine:orthophosphate ribosyltransferase | Phosphate + H+ + Deoxyguanosine <-> Guanine + deoxyribose-1-phosphate | cytosol | 2.4.2.1, 2.4.2.4 | - | -
rxn01859: Deoxyadenosine:orthophosphate ribosyltransferase | Phosphate + H+ + Deoxyadenosine <-> Adenine + deoxyribose-1-phosphate | cytosol | 2.4.2.1, 2.4.2.4 | - | -
rxn00832: IMP 1,2-hydrolase (decyclizing) | H2O + IMP <-> FAICAR | cytosol | 3.5.4.10 | - | -
rxn00838: IMP:L-aspartate ligase (GDP-forming) | GTP + L-Aspartate + IMP <-> Phosphate + GDP + 2 H+ + Adenylosuccinate | cytosol | 6.3.4.4 | - | -
rxn00800: N6-(1,2-Dicarboxyethyl)AMP AMP-lyase | Adenylosuccinate <-> AMP + Fumarate | cytosol | 4.3.2.2 | - | -
rxn03136: 1-(5'-Phosphoribosyl)-5-amino-4-(N-succinocarboxamide)-imidazole | SAICAR <-> Fumarate + AICAR | cytosol | 4.3.2.2 | - | -
rxn03137: 10-Formyltetrahydrofolate:5'-phosphoribosyl-5-amino-4- | 10-Formyltetrahydrofolate + AICAR -> Tetrahydrofolate + FAICAR | cytosol | 2.1.2.3 | - | -
rxn00917: Xanthosine-5'-phosphate:L-glutamine amido-ligase (AMP-forming) | H2O + ATP + L-Glutamine + XMP -> PPi + AMP + L-Glutamate + H+ + GMP | cytosol | 6.3.5.2 | - | -
rxn01961: Xanthosine 5'-phosphate phosphohydrolase | H2O + XMP -> Phosphate + H+ + Xanthosine | cytosol | 3.1.3.5, 3.1.3.5 | - | -
rxn00237: ATP:nucleoside-diphosphate phosphatransferase | ATP + GDP <-> ADP + GTP | cytosol | 2.7.4.6 | - | -
rxn00238: ATP:nucleoside-diphosphate phosphatransferase | ATP + NDP <-> ADP + NTP | cytosol | 2.7.4.6 | - | -
rxn00301: Guanosine 5'-triphosphate pyrophosphohydrolase | H2O + GTP -> PPi + GMP | cytosol | 3.6.1.8, 3.6.1.19 | - | -
rxn00303: ATP:GTP 3'-pyrophosphotransferase | ATP + GTP -> AMP + Guanosine 5'-triphosphate,3'-diphosphate | cytosol | 2.7.6.5 | - | -
rxn02449: Guanosine 3'-diphosphate 5'-triphosphate 5'-phosphohydrolase | H2O + Guanosine 5'-triphosphate,3'-diphosphate -> Phosphate + H+ + Guanosine 3',5'-bis(diphosphate) | cytosol | 3.6.1.11, 3.6.1.40 | - | -
rxn00304: GTP:pyruvate O2-phosphotransferase | GDP + Phosphoenolpyruvate -> Pyruvate + GTP | cytosol | 2.7.1.40 | - | -
rxn00515: ATP:nucleoside-diphosphate phosphatransferase | ATP + IDP <-> ADP + ITP | cytosol | 2.7.4.6 | - | -
rxn00514: Inosine 5'-triphosphate pyrophosphohydrolase | H2O + ITP -> PPi + IMP | cytosol | 3.6.1.8, 3.6.1.19 | - | -
rxn00775: ADPribose ribophosphohydrolase | H2O + ADPribose -> AMP + ribose-5-phosphate | cytosol | 3.6.1.13 | - | -
rxn00790: 5-Phosphoribosylamine:pyrophosphate phosphoribosyltransferase | H2O + L-Glutamine + PRPP -> PPi + L-Glutamate + 5-Phosphoribosylamine | cytosol | 2.4.2.14 | - | -
rxn02895: 5-Phospho-D-ribosylamine:glycine ligase (ADP-forming) | ATP + Glycine + 5-Phosphoribosylamine -> ADP + Phosphate + H+ + GAR | cytosol | 6.3.4.13 | - | -
rxn03004: 10-Formyltetrahydrofolate:5'-phosphoribosylglycinamide | 10-Formyltetrahydrofolate + GAR -> H+ + Tetrahydrofolate + N-Formyl-GAR | cytosol | 2.1.2.2 | - | -
rxn03084: 5'-Phosphoribosylformylglycinamide:L-glutamine amido-ligase | H2O + ATP + L-Glutamine + N-Formyl-GAR -> ADP + Phosphate + L-Glutamate + H+ + 5'-Phosphoribosylformylglycinamidine | cytosol | 6.3.5.3 | - | -
rxn02937: 2-(Formamido)-N1-(5-phosphoribosyl)acetamidine cyclo-ligase | ATP + 5'-Phosphoribosylformylglycinamidine <-> ADP + Phosphate + H+ + AIR | cytosol | 6.3.3.1 | - | -
rxn01747: allantoate amidinohydrolase (decarboxylating) | H2O + 2 H+ + Allantoate -> CO2 + NH3 + Ureidoglycine | cytosol | 3.5.3.9 | - | -
rxn01962: XTP pyrophosphohydrolase | H2O + XTP -> PPi + XMP | cytosol | 3.6.1.19 | - | -
rxn02517: ATP:nucleoside-diphosphate phosphatransferase | ATP + dIDP <-> ADP + dITP | cytosol | 2.7.4.6 | - | -
rxn02518: 2'-Deoxyinosine-5'-triphosphate pyrophosphohydrolase | H2O + dITP -> PPi + dIMP | cytosol | 3.6.1.19 | - | -
rxn02521: 2',3'-Cyclic AMP 3'-nucleotidohydrolase | H2O + 2',3'-Cyclic AMP -> 3'-AMP | cytosol | 3.1.4.16 | - | -
rxn01139: 3'-Adenosine monophosphate phosphohydrolase | H2O + 3'-AMP -> Phosphate + H+ + Adenosine | cytosol | 3.1.3.6 | - | -
rxn03147: 1-(5-Phosphoribosyl)-5-amino-4-carboxyimidazole:L-aspartate ligase | ATP + L-Aspartate + 5'-Phosphoribosyl-4-carboxy-5-aminoimidazole -> ADP + Phosphate + 2 H+ + SAICAR | cytosol | 6.3.2.6 | - | -
rxn03483: 2',3'-Cyclic GMP 3'-nucleotidohydrolase | H2O + 2',3'-Cyclic GMP -> Gp | cytosol | 3.1.4.16 | - | -
rxn01549: Guanosine 3'-phosphate phosphohydrolase | H2O + Gp -> Phosphate + H+ + Guanosine | cytosol | 3.1.3.6 | - | -
rxn05115: 5-carboxyamino-1-(5-phospho-D-ribosyl)imidazole carboxymutase | 5'-Phosphoribosyl-4-carboxy-5-aminoimidazole -> H+ + 5-phosphoribosyl-5-carboxyaminoimidazole | cytosol | 5.4.99.18 | - | -
rxn05234: Ribonucleotide reductase: GTP | GTP + trdrd -> H2O + dGTP + trdox | cytosol | 1.17.4.2 | - | -
rxn01351: 2'-Deoxyguanosine 5'-triphosphate pyrophosphohydrolase | H2O + dGTP -> PPi + dGMP | cytosol | 3.6.1.19 | - | -
rxn01445: 2'-Deoxyguanosine 5'-monophosphate phosphohydrolase | H2O + dGMP -> Phosphate + H+ + Deoxyguanosine | cytosol | 3.1.3.5, 3.1.3.5 | - | -
rxn01352: dGTP triphosphohydrolase | H+ + Deoxyguanosine + Triphosphate -> H2O + dGTP | cytosol | 3.1.5.1 | - | -
rxn01353: ATP:nucleoside-diphosphate phosphatransferase | ATP + dGDP <-> ADP + dGTP | cytosol | 2.7.4.6 | - | -
rxn01509: ATP:(d)GMP phosphotransferase | ATP + dGMP <-> ADP + dGDP | cytosol | 2.7.4.12, 2.7.4.8 | - | -
rxn01354: dATP:pyruvate O2-phosphotransferase | Phosphoenolpyruvate + dGDP -> Pyruvate + dGTP | cytosol | 2.7.1.40 | - | -
rxn00327: Ureidoglycolate amidohydrolase (decarboxylating) | H2O + 2 H+ + Ureidoglycolate <-> CO2 + 2 NH3 + Glyoxalate | cytosol | 3.5.3.19 | - | -
rxn02102: (S)-Ureidoglycolate:NAD+ oxidoreductase | NADH + H+ + Oxalurate -> NAD + Ureidoglycolate | cytosol | 1.1.1.154 | - | -
rxn02103: (S)-Ureidoglycolate:NADP+ oxidoreductase | NADP + Ureidoglycolate <-> NADPH + H+ + Oxalurate | cytosol | 1.1.1.154 | - | -